Cell wall biosynthesis in Phascolarctobacterium succinatutens YIT 12067
Subsystem of AGORA2 Phascolarctobacterium succinatutens YIT 12067, a genome-scale metabolic model of Phascolarctobacterium succinatutens YIT 12067, version 2.01. It holds 28 reactions and 15 genes.
Reactions are grouped by the subsystem they have in other AGORA2 strains.

reaction | equation | compartment | EC | gene rule | PMID
G1PACT: glucosamine-1-phosphate N-acetyltransferase | Acetyl-CoA + D-Glucosamine 1-phosphate => N-Acetyl-D-glucosamine 1-phosphate + Coenzyme A + proton | cytoplasm | 2.3.1.157 | 626939.3.489_5_4.peg | -
HDG3PACT: Hexadecanoyl(palmitoyl)-glycerol-3-phosphate O-acyltransferase | Glycerol 3-phosphate + fa6coa,Iso-C16:0 CoA Isohexadecanoyl-CoA <=> 1-hexadecanoyl-sn-glycerol 3-phosphate + Coenzyme A | cytoplasm | - | 626939.3.peg.1275 and 626939.3.peg.1829 | -
PGAMT: phosphoglucosamine mutase | D-Glucosamine 1-phosphate <=> D-Glucosamine 6-phosphate | cytoplasm | 5.4.2.10 | 626939.3.1365_3.peg | -
SGAT: Stearoyl-glycerol-3-phosphate O-acyltransferase | Glycerol 3-phosphate + Stearoyl-CoA (n-C18:0CoA) => 1-octadecanoyl-sn-glycerol 3-phosphate + Coenzyme A | cytoplasm | - | 626939.3.peg.1275 and 626939.3.peg.1829 | -
TDG3PACT: Tetradecanoyl-CoA(myristoyl)-glycerol-3-phosphate O-acyltransferase | Glycerol 3-phosphate + Tetradecanoyl-CoA (n-C14:0CoA) <=> 1-tetradecanoyl-sn-glycerol 3-phosphate + Coenzyme A | cytoplasm | - | 626939.3.peg.1275 and 626939.3.peg.1829 | -
TDPDRE: DTDP-4-Dehydrorhamnose 3, 5-Epimerase | dTDP-4-dehydro-6-deoxy-alpha-D-glucose(2-) => dTDP-4-dehydro-6-deoxy-L-mannose(2-) | cytoplasm | 5.1.3.13 | - | -
TECA5S140: myristoyl-lipoteichoic acid synthesis (n=24), linked, N-acetylglucosamine substituted | Myristoyllipoteichoic acid (n=24), linked, unsubstituted + 24 UDP-N-acetyl-alpha-D-glucosamine(2-) <=> 24 proton + Myristoyllipoteichoic acid (n=24), linked, N-acetyl-D-glucosamine + 24 UDP | cytoplasm | 2.7.8.- | 626939.3.peg.500 | -
TECA5S160: palmitoyl-lipoteichoic acid synthesis (n=24), linked, N-acetylglucosamine substituted | Palmitoyllipoteichoic acid (n=24), linked, unsubstituted + 24 UDP-N-acetyl-alpha-D-glucosamine(2-) <=> 24 proton + Palmitoyllipoteichoic acid (n=24), linked, N-acetyl-D-glucosamine + 24 UDP | cytoplasm | 2.7.8.- | 626939.3.peg.500 | -
TECA5S180: stearoyl-lipoteichoic acid synthesis (n=24), linked, N-acetylglucosamine substituted | Stearoyllipoteichoic acid (n=24), linked, unsubstituted + 24 UDP-N-acetyl-alpha-D-glucosamine(2-) <=> 24 proton + Stearoyllipoteichoic acid (n=24), linked, N-acetyl-D-glucosamine + 24 UDP | cytoplasm | 2.7.8.- | 626939.3.peg.500 | -
TECA5SAI15: anteisopentadecanoyl-lipoteichoic acid synthesis (n=24), linked, N-acetylglucosamine substituted | Anteisopentadecanoyllipoteichoic acid (n=24), linked, unsubstituted + 24 UDP-N-acetyl-alpha-D-glucosamine(2-) <=> Anteisopentadecanoyllipoteichoic acid (n=24), linked, N-acetyl-D-glucosamine + 24 proton + 24 UDP | cytoplasm | 2.7.8.- | 626939.3.peg.500 | -
TECA5SAI17: anteisoheptadecanoyl-lipoteichoic acid synthesis (n=24), linked, N-acetylglucosamine substituted | Anteisoheptadecanoyllipoteichoic acid (n=24), linked, unsubstituted + 24 UDP-N-acetyl-alpha-D-glucosamine(2-) <=> Anteisoheptadecanoyllipoteichoic acid (n=24), linked, N-acetyl-D-glucosamine + 24 proton + 24 UDP | cytoplasm | 2.7.8.- | 626939.3.peg.500 | -
TECA5SI14: isotetradecanoyl-lipoteichoic acid synthesis (n=24), linked, N-acetylglucosamine substituted | Isotetradecanoyllipoteichoic acid (n=24), linked, unsubstituted + 24 UDP-N-acetyl-alpha-D-glucosamine(2-) <=> 24 proton + Isotetradecanoyllipoteichoic acid (n=24), linked, N-acetyl-D-glucosamine + 24 UDP | cytoplasm | 2.7.8.- | 626939.3.peg.500 | -
TECA5SI15: isopentadecanoyl-lipoteichoic acid synthesis (n=24), linked, N-acetylglucosamine substituted | Isopentadecanoyllipoteichoic acid (n=24), linked, unsubstituted + 24 UDP-N-acetyl-alpha-D-glucosamine(2-) <=> 24 proton + Isopentadecanoyllipoteichoic acid (n=24), linked, N-acetyl-D-glucosamine + 24 UDP | cytoplasm | 2.7.8.- | 626939.3.peg.500 | -
TECA5SI16: isohexadecanoyl-lipoteichoic acid synthesis (n=24), linked, N-acetylglucosamine substituted | Isohexadecanoyllipoteichoic acid (n=24), linked, unsubstituted + 24 UDP-N-acetyl-alpha-D-glucosamine(2-) <=> 24 proton + Isohexadecanoyllipoteichoic acid (n=24), linked, N-acetyl-D-glucosamine + 24 UDP | cytoplasm | 2.7.8.- | 626939.3.peg.500 | -
TECA5SI17: isoheptadecanoyl-lipoteichoic acid synthesis (n=24), linked, N-acetylglucosamine substituted | Isoheptadecanoyllipoteichoic acid (n=24), linked, unsubstituted + 24 UDP-N-acetyl-alpha-D-glucosamine(2-) <=> 24 proton + Isoheptadecanoyllipoteichoic acid (n=24), linked, N-acetyl-D-glucosamine + 24 UDP | cytoplasm | 2.7.8.- | 626939.3.peg.500 | -
UAPGR: UDP-N-acetylenolpyruvoylglucosamine reductase | proton + Nicotinamide adenine dinucleotide phosphate - reduced + UDP-N-acetyl-3-O-(1-carboxyvinyl)-D-glucosamine => Nicotinamide adenine dinucleotide phosphate + UDP-N-acetylmuramate | cytoplasm | 1.1.1.158 | 626939.3.peg.275 | -
UAMAS: UDP-N-acetylmuramoyl-L-alanine synthetase | L-alanine + ATP + UDP-N-acetylmuramate => ADP + proton + hydrogenphosphate + UDP-N-acetylmuramoyl-L-alanine | cytoplasm | 6.3.2.8 | 626939.3.peg.1479 | -
UAMAGS: UDP-N-acetylmuramoyl-L-alanyl-D-glutamate synthetase | ATP + D-Glutamate + UDP-N-acetylmuramoyl-L-alanine => ADP + proton + hydrogenphosphate + UDP-N-acetylmuramoyl-L-alanyl-D-glutamate | cytoplasm | 6.3.2.9 | 626939.3.peg.1481 | -
UAAGDS: UDP-N-acetylmuramoyl-L-alanyl-D-glutamyl-meso-2,6-diaminopimelate synthetase | meso-2,6-Diaminoheptanedioate + ATP + UDP-N-acetylmuramoyl-L-alanyl-D-glutamate => ADP + proton + hydrogenphosphate + UDP-N-acetylmuramoyl-L-alanyl-D-gamma-glutamyl-meso-2,6-diaminopimelate | cytoplasm | 6.3.2.13 | 626939.3.peg.1484 | -
UGMDDS: UDP-N-acetylmuramoyl-L-alanyl-D-glutamyl-meso-2,6-diaminopimeloyl-D-alanyl-D-alanine synthetase | D-Alanyl-D-alanine + ATP + UDP-N-acetylmuramoyl-L-alanyl-D-gamma-glutamyl-meso-2,6-diaminopimelate => ADP + proton + hydrogenphosphate + UDP-N-acetylmuramoyl-L-alanyl-D-glutamyl-meso-2,6-diaminopimeloyl-D-alanyl-D-alanine | cytoplasm | 6.3.2.15 | 626939.3.peg.1483 | -
PAPPT3: phospho-N-acetylmuramoyl-pentapeptide-transferase (meso-2,6-diaminopimelate) | Undecaprenyl phosphate + UDP-N-acetylmuramoyl-L-alanyl-D-glutamyl-meso-2,6-diaminopimeloyl-D-alanyl-D-alanine => Undecaprenyl-diphospho-N-acetylmuramoyl-L-alanyl-D-glutamyl-meso-2,6-diaminopimeloyl-D-alanyl-D-alanine + UMP | cytoplasm | 2.7.8.13 | 626939.3.peg.1482 | -
UAGPT3: UDP-N-acetylglucosamine-N-acetylmuramyl-(pentapeptide)pyrophosphoryl-undecaprenol N-acetylglucosamine transferase | UDP-N-acetyl-alpha-D-glucosamine(2-) + Undecaprenyl-diphospho-N-acetylmuramoyl-L-alanyl-D-glutamyl-meso-2,6-diaminopimeloyl-D-alanyl-D-alanine => proton + Undecaprenyl-diphospho-N-acetylmuramoyl-(N-acetylglucosamine)-L-ala-D-glu-meso-2,6-diaminopimeloyl-D-ala-D-ala + UDP | cytoplasm | 2.4.1.227 | 626939.3.peg.1480 | -
PEPGLY: Peptidoglycan subunit synthesis | Peptidoglycan polymer (n-1 subunits) + proton + Undecaprenyl-diphospho-N-acetylmuramoyl-(N-acetylglucosamine)-L-ala-D-glu-meso-2,6-diaminopimeloyl-D-ala-D-ala => Peptidoglycan polymer (n subunits) + Carbon dioxide + Undecaprenyl diphosphate | cytoplasm | - | 626939.3.peg.1490 or 626939.3.peg.607 | -
UDCPDP: undecaprenyl-diphosphatase | Water + Undecaprenyl diphosphate => proton + hydrogenphosphate + Undecaprenyl phosphate | cytoplasm | 3.6.1.27 | 626939.3.peg.973 | -
ACGAMT: UDP-N-acetylglucosamine:undecaprenylphosphate N-acetylglucosamine -1-phosphate transferase | UDP-N-acetyl-alpha-D-glucosamine(2-) + Undecaprenyl phosphate => UMP + Undecaprenyl diphospho N-acetyl-glucosamine | cytoplasm | 2.7.8.33 | 626939.3.peg.500 | -
PAPPT2: phospho-N-acetylmuramoyl-pentapeptide-transferase (gamma-glutamate) | UDP-N-acetylmuramoyl-L-alanyl-gamma-D-glutamyl-L-lysyl-D-alanyl-D-alanine + Undecaprenyl phosphate => Undecaprenyl-diphospho-N-acetylmuramoyl-L-alanyl-gamma-D-glutamyl-L-lysyl-D-alanyl-D-alanine + UMP | cytoplasm | 2.7.8.13 | 626939.3.peg.1482 | -
UAGPT2: UDP-N-acetylglucosamine-N-acetylmuramyl-(pentapeptide)pyrophosphoryl-undecaprenol N-acetylglucosamine transferase | Undecaprenyl-diphospho-N-acetylmuramoyl-L-alanyl-gamma-D-glutamyl-L-lysyl-D-alanyl-D-alanine + UDP-N-acetyl-alpha-D-glucosamine(2-) => proton + Undecaprenyl-diphospho-N-acetylmuramoyl-(N-acetylglucosamine)-L-alanyl-gamma-D-glutamyl-L-lysyl-D-alanyl-D-alanine + UDP | cytoplasm | 2.4.1.227 | 626939.3.peg.1480 | -
UDCPDPS: Undecaprenyl diphosphate synthase | Farnesyl diphosphate + 8 Isopentenyl diphosphate => 8 Diphosphate + Undecaprenyl diphosphate | cytoplasm | 2.5.1.31 | - | -

Genes: 626939.3.peg.500, 626939.3.489_5_4.peg, 626939.3.peg.1275, 626939.3.peg.1829, 626939.3.peg.1482, 626939.3.peg.1490, 626939.3.peg.607, 626939.3.1365_3.peg, 626939.3.peg.1484, 626939.3.peg.1480, 626939.3.peg.1481, 626939.3.peg.1479, 626939.3.peg.275, 626939.3.peg.973, 626939.3.peg.1483